Adenosylcobalamin biosynthesis in Paenibacillus lentus

Class: Cofactor biosynthesis. Proteins placed by automatic annotation (unreviewed entries).

Sub-pathway: adenosylcobalamin from cob(II)yrinate a,c-diamide
Step 2 of 7: corrinoid adenosyltransferase (EC 2.5.1.17). Genes: EIM92_20175 (A0A3Q8SDJ1)
  2 cob(II)yrinate a,c diamide + reduced [electron-transfer flavoprotein] + 2 ATP = 2 adenosylcob(III)yrinate a,c-diamide + 2 triphosphate + oxidized [electron-transfer flavoprotein] + 3 H(+) [RHEA:11528]
  2 cob(II)alamin + reduced [electron-transfer flavoprotein] + 2 ATP = 2 adenosylcob(III)alamin + 2 triphosphate + oxidized [electron-transfer flavoprotein] + 3 H(+) [RHEA:28671]
Step 5 of 7: adenosylcobinamide-phosphate guanylyltransferase (EC 2.7.7.62); adenosylcobinamide kinase (EC 2.7.1.156). Genes: EIM92_20590 (A0A3S8RZ96)
  adenosylcob(III)inamide phosphate + GTP + H(+) = adenosylcob(III)inamide-GDP + diphosphate [RHEA:22712]
  adenosylcob(III)inamide + ATP = adenosylcob(III)inamide phosphate + ADP + H(+) [RHEA:15769]
  adenosylcob(III)inamide + GTP = adenosylcob(III)inamide phosphate + GDP + H(+) [RHEA:15765]
Step 7 of 7: adenosylcobinamide-GDP ribazoletransferase (EC 2.7.8.26). Genes: cobS (EIM92_20585, A0A3Q8S7V5)
  alpha-ribazole 5'-phosphate + adenosylcob(III)inamide-GDP = adenosylcob(III)alamin 5'-phosphate + GMP + H(+) [RHEA:23560]
  alpha-ribazole + adenosylcob(III)inamide-GDP = adenosylcob(III)alamin + GMP + H(+) [RHEA:16049]

Not placed at a step:
Member: threonine-phosphate decarboxylase (EC 4.1.1.81). Genes: EIM92_20640 (A0A3S8S1T3)
  O-phospho-L-threonine + H(+) = (R)-1-aminopropan-2-yl phosphate + CO2 [RHEA:11492]
Other members. Genes: EIM92_11605 (A0A3S8RUR1), cobD (EIM92_20630, A0A3S8RZG7)
